One subsystem of EMBL GEMs Streptococcus suis BM407, a genome-scale metabolic model of Streptococcus suis BM407: 65 reactions and 52 genes.
The model file names no subsystems; reactions are grouped by the subsystem or pathway that their identifiers have in BiGG, VMH, KEGG or MetaCyc, so a group may be only a fragment of its pathway.

- Apoprotein + CoA → Acyl carrier protein + H+ + Adenosine 3',5'-bisphosphate in the cytosol. Acyl-carrier protein synthase (EC 2.7.8.7), encoded by YP_003029383.1.
- 4-amino-4-deoxychorismate → 4-Aminobenzoate + H+ + Pyruvate in the cytosol. 4-aminobenzoate synthase (EC 4.1.3.38), encoded by YP_003029299.1.
- 4-Aminobenzoate + 6-hydroxymethyl-dihydropterin pyrophosphate → Dihydropteroate + Diphosphate in the cytosol. Dihydropteroate synthase (EC 2.5.1.15), encoded by YP_003028551.1.
- ATP + Dihydropteroate + L-Glutamate → ADP + 7,8-Dihydrofolate + H+ + Phosphate in the cytosol. Dihydrofolate synthase (EC 6.3.2.17), encoded by YP_003027913.1 or YP_003028551.1.
- 7,8-Dihydrofolate + H+ + NADPH ⇌ NADP+ + 5,6,7,8-Tetrahydrofolate in the cytosol. Dihydrofolate reductase (EC 1.5.1.3), encoded by YP_003028702.1 or YP_003028796.1.
- Dethiobiotin + 2 Sulfur ⇌ Biotin + Hydrogen sulfide in the cytosol. Biotin synthase (EC 2.8.1.6), no gene assigned.
- FADH2 + 2 Fe3+ → FAD + 2 Fe2+ + 2 H+ in the cytosol. Fe(III) reduction, no gene assigned.
- FADH2 + 2 Fe2+ + 2 IscS with bound sulfur + IscU with bound [2Fe-2S] cluster → FAD + 6 H+ + 2 IscS sulfur acceptor protein + IscU with two bound [2Fe-2S] clusters in the cytosol. ISC [2Fe-2S] Synthesis II, no gene assigned.
- L-Cysteine + IscS sulfur acceptor protein → L-Alanine + IscS with bound sulfur in the cytosol. ISC Cysteine desulfuration, encoded by YP_003028610.1.
- L-Alanine + Pyridoxal 5'-phosphate → Pyridoxamine 5'-phosphate + Pyruvate in the cytosol. Alanine transaminase, encoded by YP_003028781.1.
- H2O + Pyridoxamine 5'-phosphate → Phosphate + Pyridoxamine in the cytosol. Hypothetical enyme (EC 3.1.3.74), encoded by YP_003029044.1.
- H2O + O2 + Pyridoxamine 5'-phosphate → Hydrogen peroxide + Ammonium + Pyridoxal 5'-phosphate in the cytosol. Pyridoxamine 5'-phosphate oxidase (EC 1.4.3.5), no gene assigned.
- D-Alanine + Pyridoxal 5'-phosphate → Pyridoxamine 5'-phosphate + Pyruvate in the cytosol. D-alanine transaminase, encoded by YP_003028781.1.
- H2O + Pyridoxal 5'-phosphate → Phosphate + Pyridoxal in the cytosol. Pyridoxal 5-phosphate phosphatase (EC 3.1.3.74), encoded by YP_003028512.1 or YP_003028567.1 or YP_003029044.1 or YP_003029353.1.
- ATP + Pyridoxal → ADP + H+ + Pyridoxal 5'-phosphate in the cytosol. Pyridoxal kinase (EC 2.7.1.35), no gene assigned.
- [2Fe-1S] desulfurated iron-sulfur cluster + IscS with bound sulfur + IscU scaffold protein → 4 H+ + IscS sulfur acceptor protein + IscU with bound [2Fe-2S] cluster in the cytosol. ISC [2Fe-2S] regeneration, encoded by YP_003028610.1 and YP_003029434.1.
- FADH2 + 2 H+ + IscU with two bound [2Fe-2S] clusters → FAD + IscU with bound [4Fe-4S] cluster in the cytosol. ISC [4Fe-4S] Reduction, encoded by YP_003029434.1.
- 4 H+ + IscU with bound [4Fe-4S] cluster → [4Fe-4S] iron-sulfur cluster + IscU scaffold protein in the cytosol. ISC [4Fe-4S] Transfer, no gene assigned.
- [4Fe-4S] iron-sulfur cluster + 2 S-Adenosyl-L-methionine + H+ + NAD+ + Octanoate (protein bound) → [2Fe-2S] iron-sulfur cluster + 2 5'-Deoxyadenosine + 2 Fe2+ + Lipoate (protein bound) + 2 L-Methionine + NADH in the cytosol. Lipoate synthase, no gene assigned.
- [2Fe-2S] iron-sulfur cluster + S-Adenosyl-L-methionine + Dethiobiotin → [2Fe-1S] desulfurated iron-sulfur cluster + Biotin + 5'-Deoxyadenosine + H+ + L-Methionine in the cytosol. Biotin synthase, no gene assigned.
- 5'-Deoxyadenosine + H2O → 5'-deoxyribose + Adenine in the cytosol. 5'-deoxyadenosine nuclosidase, encoded by YP_003029174.1.
- Oxidized glutathione + H+ + NADPH ⇌ 2 Reduced glutathione + NADP+ in the cytosol. Glutathione oxidoreductase (EC 1.8.1.7), encoded by YP_003028213.1 or YP_003028909.1.
- GTP + H2O → 2-Amino-4-hydroxy-6-(erythro-1,2,3-trihydroxypropyl)dihydropteridine triphosphate + Formate + H+ in the cytosol. GTP cyclohydrolase I (EC 3.5.4.16), encoded by YP_003028550.1.
- 2-Amino-4-hydroxy-6-(erythro-1,2,3-trihydroxypropyl)dihydropteridine triphosphate + H2O → Dihydroneopterin monophosphate + H+ + Diphosphate in the cytosol. Dihydroneopterin triphosphate pyrophosphatase (EC 3.6.1.67), encoded by YP_003028194.1 or YP_003028549.1 or YP_003029168.1 or YP_003029693.1 or YP_003029695.1.
- Dihydroneopterin monophosphate + H2O → Dihydroneopterin + Phosphate in the cytosol. Dihydroneopterin monophosphate dephosphorylase (EC 3.6.1.-), encoded by YP_003029168.1.
- Dihydroneopterin ⇌ 6-hydroxymethyl dihydropterin + Glycolaldehyde in the cytosol. Dihydroneopterin aldolase reversible (EC 4.1.2.25), encoded by YP_003028552.1.
- 6-hydroxymethyl dihydropterin + ATP → 6-hydroxymethyl-dihydropterin pyrophosphate + AMP + H+ in the cytosol. 6-hydroxymethyl-dihydropterin pyrophosphokinase (EC 2.7.6.3), no gene assigned.
- ATP + GTP → AMP + Guanosine 3'-diphosphate 5'-triphosphate + H+ in the cytosol. GTP diphosphokinase (EC 2.7.6.5), encoded by YP_003028613.1 or YP_003029635.1.
- Guanosine 3'-diphosphate 5'-triphosphate + H2O → GTP + Diphosphate in the cytosol. Guanosine 3'-diphosphate 5'-triphosphate 3'-diphosphatase (EC 3.1.7.2), no gene assigned.
- 4-Methyl-5-(2-hydroxyethyl)-thiazole + ATP → 4-Methyl-5-(2-phosphoethyl)-thiazole + ADP + H+ in the cytosol. Hydroxyethylthiazole kinase (EC 2.7.1.50), encoded by YP_003028878.1.
- 2-Methyl-4-amino-5-hydroxymethylpyrimidine diphosphate + 4-Methyl-5-(2-phosphoethyl)-thiazole + H+ → Diphosphate + Thiamin monophosphate in the cytosol. Thiamine-phosphate diphosphorylase (EC 2.5.1.3), encoded by YP_003028877.1.
- ATP + Thiamin monophosphate → ADP + Thiamine diphosphate in the cytosol. Thiamine-phosphate kinase (EC 2.7.4.16), no gene assigned.
- H2O + Thiamine diphosphate → H+ + Phosphate + Thiamin monophosphate in the cytosol. Thiamin pyrophosphatase (EC 3.6.1.15), encoded by YP_003029694.1.
- 4-Amino-5-hydroxymethyl-2-methylpyrimidine + ATP → 4-Amino-2-methyl-5-phosphomethylpyrimidine + ADP + H+ in the cytosol. Hydroxymethylpyrimidine kinase (ATP) (EC 2.7.1.49), encoded by YP_003028054.1 or YP_003029173.1.
- 4-Amino-2-methyl-5-phosphomethylpyrimidine + ATP → 2-Methyl-4-amino-5-hydroxymethylpyrimidine diphosphate + ADP in the cytosol. Phosphomethylpyrimidine kinase (EC 2.7.4.7), encoded by YP_003028054.1 or YP_003028879.1 or YP_003029173.1.
- 2-Methyl-4-amino-5-hydroxymethylpyrimidine diphosphate + H2O → 4-Amino-2-methyl-5-phosphomethylpyrimidine + H+ + Phosphate in the cytosol. 2-Methyl-4-amino-5-hydroxymethylpyrimidine diphosphatase, encoded by YP_003028567.1 or YP_003029694.1.
- Isopentenyl diphosphate ⇌ Dimethylallyl diphosphate in the cytosol. Isopentenyl-diphosphate D-isomerase (EC 5.3.3.2), encoded by YP_003028035.1 or YP_003029571.1.
- Dimethylallyl diphosphate + Isopentenyl diphosphate → Geranyl diphosphate + Diphosphate in the cytosol. Dimethylallyltranstransferase (EC 2.5.1.1), encoded by YP_003029241.1.
- Geranyl diphosphate + Isopentenyl diphosphate → Farnesyl diphosphate + Diphosphate in the cytosol. Geranyltranstransferase (EC 2.5.1.10), encoded by YP_003029241.1.
- Farnesyl diphosphate + 5 Isopentenyl diphosphate → All-trans-Octaprenyl diphosphate + 5 Diphosphate in the cytosol. Octaprenyl pyrophosphate synthase (EC 2.5.1.90), no gene assigned.
- 1,4-Dihydroxy-2-naphthoate + All-trans-Octaprenyl diphosphate → 2-Demethylmenaquinone 8 + CO2 + H+ + Diphosphate in the cytosol. 1,4-dihydroxy-2-naphthoate octaprenyltransferase, encoded by YP_003029329.1.
- 2-Demethylmenaquinone 8 + S-Adenosyl-L-methionine → S-Adenosyl-L-homocysteine + H+ + Menaquinone 8 in the cytosol. S-adenosylmethione:2-demethylmenaquinone methyltransferase, encoded by YP_003028701.1.
- Farnesyl diphosphate + 8 Isopentenyl diphosphate → 8 Diphosphate + Undecaprenyl diphosphate in the cytosol. Undecaprenyl diphosphate synthase (EC 2.5.1, 2.5.1.31, 2.5.1.), encoded by YP_003029515.1.
- H+ + Octanoyl-ACP (n-C8:0ACP) → Acyl carrier protein + Octanoate (protein bound) in the cytosol. Lipoyl(octanoyl) transferase, no gene assigned.
- H2O + NAD+ → AMP + 2 H+ + NMN in the cytosol. NAD diphosphatase (EC 3.6.1.9), encoded by YP_003028519.1.
- ATP + H+ + NMN → NAD+ + Diphosphate in the cytosol. Nicotinamide-nucleotide adenylyltransferase (EC 2.7.7.18), encoded by YP_003028097.1 or YP_003029524.1.
- H2O + NMN → Ammonium + Nicotinate D-ribonucleotide in the cytosol. Nicotinamide-nucleotide amidase (EC 3.5.1.42), no gene assigned.
- ATP + NAD+ → ADP + H+ + NADP+ in the cytosol. NAD kinase (EC 2.7.1.23), encoded by YP_003028614.1.
- H2O + NADP+ → NAD+ + Phosphate in the cytosol. NADP phosphatase (EC 3.1.3.-), no gene assigned.
- ATP + Deamino-NAD+ + Ammonium → AMP + H+ + NAD+ + Diphosphate in the cytosol. NAD synthase (nh3) (EC 6.3.1.5), encoded by YP_003029258.1 or YP_003029698.1.
- O-Succinylbenzoyl-CoA → CoA + 1,4-Dihydroxy-2-naphthoate in the cytosol. Naphthoate synthase (EC 4.1.3.36), no gene assigned.
- ATP + H+ + Octanoate (n-C8:0) → AMP + Octanoate (protein bound) + Diphosphate in the cytosol. Octanoate non-lipoylated apo domain ligase, encoded by YP_003029401.1.
- ATP + (R)-Pantothenate → D-4'-Phosphopantothenate + ADP + H+ in the cytosol. Pantothenate kinase (EC 2.7.1.33), encoded by YP_003028593.1.
- D-4'-Phosphopantothenate + CTP + L-Cysteine → N-((R)-4-Phosphopantothenoyl)-L-cysteine + CMP + H+ + Diphosphate in the cytosol. Phosphopantothenate-cysteine ligase (EC 6.3.2.5), encoded by YP_003028912.1 or YP_003028913.1.
- N-((R)-4-Phosphopantothenoyl)-L-cysteine + H+ → CO2 + Pantetheine 4'-phosphate in the cytosol. Phosphopantothenoylcysteine decarboxylase (EC 4.1.1.36), encoded by YP_003028912.1 or YP_003028913.1.
- ATP + H+ + Pantetheine 4'-phosphate → Dephospho-CoA + Diphosphate in the cytosol. Pantetheine-phosphate adenylyltransferase (EC 2.7.7.3), encoded by YP_003029263.1.
- ATP + Dephospho-CoA → ADP + CoA + H+ in the cytosol. Dephospho-CoA kinase (EC 2.7.1.24), encoded by YP_003028328.1.
- ATP + Riboflavin → ADP + FMN + H+ in the cytosol. Riboflavin kinase (EC 2.7.1.26), encoded by YP_003028575.1.
- ATP + FMN + H+ → FAD + Diphosphate in the cytosol. FMN adenylyltransferase (EC 2.7.7.2), encoded by YP_003028575.1.
- FMN + H+ + NADH → Reduced FMN + NAD+ in the cytosol. FMN reductase (EC 1.5.1.42), encoded by YP_003028063.1.
- ATP + N Ribosylnicotinamide C11H15N2O5 → ADP + H+ + NMN in the cytosol. Ribosylnicotinamide kinase (EC 2.7.1.22), encoded by YP_003029524.1.
- 4-Hydroxy-L-threonine + ATP → ADP + H+ + O-Phospho-4-hydroxy-L-threonine in the cytosol. 4-Hydroxy-L-threonine kinase (EC 2.7.1), no gene assigned.
- H2O + O-Phospho-4-hydroxy-L-threonine → 4-Hydroxy-L-threonine + Phosphate in the cytosol. 4-Hydroxy-L-threonine synthase (EC 4.2.3.1), encoded by YP_003028026.1.
- H2O + Pyridoxine 5'-phosphate → Phosphate + Pyridoxine in the cytosol. Pyridoxine 5-phosphate phosphatase (EC 3.1.3.74), encoded by YP_003028512.1 or YP_003029044.1 or YP_003029353.1.
- ATP + Pyridoxine → ADP + H+ + Pyridoxine 5'-phosphate in the cytosol. Pyridoxine kinase (EC 2.7.1.35), no gene assigned.

Genes: YP_003028567.1, YP_003029694.1, YP_003028026.1, YP_003029174.1, YP_003029383.1, YP_003029299.1, YP_003028781.1, YP_003028701.1, YP_003028702.1, YP_003028796.1, YP_003027913.1, YP_003028551.1, YP_003029329.1, YP_003028552.1, YP_003029241.1, YP_003029168.1, YP_003028194.1, YP_003028549.1, YP_003029693.1, YP_003029695.1, YP_003028328.1, YP_003028575.1, YP_003028063.1, YP_003028213.1, YP_003028909.1, YP_003028550.1, YP_003028613.1, YP_003029635.1, YP_003028878.1, YP_003028054.1, YP_003029173.1, YP_003029044.1, YP_003028610.1, YP_003029434.1, YP_003028035.1, YP_003029571.1, YP_003028519.1, YP_003028614.1, YP_003029258.1, YP_003029698.1, YP_003028097.1, YP_003029524.1, YP_003029401.1, YP_003028512.1, YP_003029353.1, YP_003028879.1, YP_003028593.1, YP_003028912.1, YP_003028913.1, YP_003029263.1, YP_003028877.1, YP_003029515.1

Subsystem: Cofactor and Prosthetic Group Biosynthesis